# Thyroid hormone synthesis - Phocoena sinus (vaquita)
KEGG pathway psiu04918
Organism: Phocoena sinus (vaquita) (Eukaryotes > Animals > Mammals > Artiodactyla)
The steps and any description are KEGG's general ones. This genome's genes are matched to them by orthology.
Class: Organismal Systems > Endocrine system

Thyroid hormones triiodothyronine (T3) and thyroxine (T4) are essential for normal development, growth and metabolic homeostasis in all vertebrates, and synthesized in the thyroid gland. The functional unit of the thyroid gland is the follicle, delimited by a monolayer of thyrocytes. Polarized thyrocytes surround the follicular lumen; with their basal and apical surfaces facing the bloodstream and the lumen, respectively. To synthesize thyroid hormones, thyrocytes take up iodide at their basal side and concentrate it into the lumen. They also secrete in this lumen the specialized protein thyroglobulin (TG) which serves as a store for the hormones. In the follicular lumen oxidation of iodine, iodination of tyrosines (MIT, 3-monoiodotyrosine; DIT, 3,5-diiodotyrosine) and coupling of iodotyrosines takes place on tyrosine residues in TG, resulting in T3 and T4 synthesis. Iodinated TG is resorbed through the apical membrane and degraded to form T3/T4 in lysosomes; the T3/T4 is then secreted through the basal membrane.

Interactions and regulation (reference wiring, genes placed by orthology):
  Key: -> activation, -| inhibition, => induced expression, =| repressed expression, --- binding, -+- dissociation, ..> indirect effect, -/- lost interaction, ... state change.
  TSHB/CGA -> TSHR
  TSHR -> GNAS/116740990 [GNAS]; GNAQ
  GNAQ -> PLCB1 group (PLCB1, PLCB4, PLCB2, PLCB3)
  PLCB1 group -> Diacylglycerol; D-myo-Inositol 1,4,5-trisphosphate
  D-myo-Inositol 1,4,5-trisphosphate -> ITPR1/ITPR2/ITPR3
  Diacylglycerol -> PRKCA/PRKCB/PRKCG
  PRKCA/PRKCB/PRKCG -> PAX8; CREB1 group (CREB1, ATF2, ATF4, CREB3L4, CREB3L3, CREB3, CREB3L1, CREB3L2, CREB5, ATF6B)
  CREB1 group => TG
  PAX8 => TG
  GNAS/116740990 [GNAS] -> ADCY1 group (ADCY1, ADCY2, ADCY3, ADCY4, ADCY5, ADCY6, ADCY7, ADCY8, ADCY9)
  ADCY1 group -> 3',5'-Cyclic AMP
  3',5'-Cyclic AMP -> PRKACA/PRKACB
  PRKACA/PRKACB -> PAX8; CREB1 group
  ASGR2/116745058 [ASGR1] --- TG
  DUOXA2 -> DUOX2/116748576 [DUOX]
  3-Iodo-L-tyrosine --- TG
  3,5-Diiodo-L-tyrosine --- TG
  Triiodothyronine --- TG
  Thyroxine --- TG
  LRP2 --- TG

Genes:
  GSR (116746715): glutathione reductase, mitochondrial [K00383; EC 1.8.1.7]
  TPO (116764397): thyroid peroxidase [K00431; EC 1.11.1.8]
  116742931: LOW QUALITY PROTEIN: glutathione peroxidase 1-like [K00432; EC 1.11.1.9]
  GPX7 (116744156): glutathione peroxidase 7 [K00432; EC 1.11.1.9]
  GPX2 (116749057): glutathione peroxidase 2 [K00432; EC 1.11.1.9]
  GPX3 (116750813): glutathione peroxidase 3 [K00432; EC 1.11.1.9]
  GPX8 (116752116): probable glutathione peroxidase 8 isoform X1 [K00432; EC 1.11.1.9]
  GPX6 (116762393): glutathione peroxidase 6 [K00432; EC 1.11.1.9]
  GPX1 (116762802): glutathione peroxidase 1 [K00432; EC 1.11.1.9]
  FXYD2 (116758154): sodium/potassium-transporting ATPase subunit gamma isoform X1 [K01538]
  ATP1A1 (116738896): sodium/potassium-transporting ATPase subunit alpha-1 isoform X1 [K01539; EC 7.2.2.13]
  ATP1A2 (116742064): sodium/potassium-transporting ATPase subunit alpha-2 [K01539; EC 7.2.2.13]
  ATP1A3 (116744406): sodium/potassium-transporting ATPase subunit alpha-3 isoform X1 [K01539; EC 7.2.2.13]
  116755861: LOW QUALITY PROTEIN: sodium/potassium-transporting ATPase subunit alpha-4-like [K01539; EC 7.2.2.13]
  ATP1B2 (116746443): sodium/potassium-transporting ATPase subunit beta-2 isoform X1 [K01540]
  ATP1B4 (116747669): protein ATP1B4 isoform X1 [K01540]
  ATP1B3 (116753189): sodium/potassium-transporting ATPase subunit beta-3 isoform X1 [K01540]
  116758266: LOW QUALITY PROTEIN: sodium/potassium-transporting ATPase subunit beta-3-like [K01540]
  PRKCA (116745476): protein kinase C alpha type [K02677; EC 2.7.11.13]
  TSHR (116750018): thyrotropin receptor isoform X1 [K04249]
  PRKACA (116751566): cAMP-dependent protein kinase catalytic subunit alpha [K04345; EC 2.7.11.11]
  PRKACB (116754197): cAMP-dependent protein kinase catalytic subunit beta isoform X1 [K04345; EC 2.7.11.11]
  ATF4 (116761029): cyclic AMP-dependent transcription factor ATF-4 isoform X1 [K04374]
  ATF2 (116756632): cyclic AMP-dependent transcription factor ATF-2 isoform X1 [K04450]
  GNAS (116740988): guanine nucleotide-binding protein G(s) subunit alpha isoforms XLas isoform X1 [K04632]
  116740990: neuroendocrine secretory protein 55-like [K04632]
  GNAQ (116755414): guanine nucleotide-binding protein G(q) subunit alpha [K04634]
  ITPR1 (116761601): inositol 1,4,5-trisphosphate receptor type 1 isoform X1 [K04958]
  ITPR2 (116760890): inositol 1,4,5-trisphosphate receptor type 2 isoform X1 [K04959]
  ITPR3 (116761675): inositol 1,4,5-trisphosphate receptor type 3 isoform X1 [K04960]
  TSHB (116762615): thyrotropin subunit beta [K05251]
  PLCB1 (116740640): LOW QUALITY PROTEIN: 1-phosphatidylinositol 4,5-bisphosphate phosphodiesterase beta-1 [K05858; EC 3.1.4.11]
  PLCB4 (116740954): 1-phosphatidylinositol 4,5-bisphosphate phosphodiesterase beta-4 [K05858; EC 3.1.4.11]
  PLCB2 (116749106): 1-phosphatidylinositol 4,5-bisphosphate phosphodiesterase beta-2 isoform X1 [K05858; EC 3.1.4.11]
  PLCB3 (116758215): 1-phosphatidylinositol 4,5-bisphosphate phosphodiesterase beta-3 [K05858; EC 3.1.4.11]
  CREB1 (116756730): cyclic AMP-responsive element-binding protein 1 isoform X1 [K05870]
  LRP2 (116756847): low density lipoprotein-related protein 2 [K06233]
  ADCY1 (116759445): adenylate cyclase type 1 [K08041; EC 4.6.1.1]
  ADCY2 (116752275): adenylate cyclase type 2 [K08042; EC 4.6.1.1]
  ADCY3 (116764233): adenylate cyclase type 3 isoform X1 [K08043; EC 4.6.1.1]
  ADCY4 (116749116): adenylate cyclase type 4 isoform X1 [K08044; EC 4.6.1.1]
  ADCY5 (116753224): adenylate cyclase type 5 [K08045; EC 4.6.1.1]
  ADCY6 (116760787): adenylate cyclase type 6 isoform X1 [K08046; EC 4.6.1.1]
  ADCY7 (116744731): adenylate cyclase type 7 [K08047; EC 4.6.1.1]
  ADCY8 (116742406): adenylate cyclase type 8 [K08048; EC 4.6.1.1]
  ADCY9 (116740403): adenylate cyclase type 9 [K08049; EC 4.6.1.1]
  CANX (116750820): calnexin [K08054]
  CGA (116763528): glycoprotein hormones alpha chain [K08522]
  CREB5 (116759616): cyclic AMP-responsive element-binding protein 5 isoform X1 [K09047]
  CREB3L4 (116740243): cyclic AMP-responsive element-binding protein 3-like protein 4 isoform X1 [K09048]
  CREB3L3 (116751955): cyclic AMP-responsive element-binding protein 3-like protein 3 isoform X1 [K09048]
  CREB3 (116755320): cyclic AMP-responsive element-binding protein 3 [K09048]
  CREB3L1 (116758621): cyclic AMP-responsive element-binding protein 3-like protein 1 isoform X1 [K09048]
  CREB3L2 (116759300): cyclic AMP-responsive element-binding protein 3-like protein 2 [K09048]
  ATF6B (116762930): LOW QUALITY PROTEIN: cyclic AMP-dependent transcription factor ATF-6 beta [K09049]
  PAX8 (116763966): paired box protein Pax-8 isoform X1 [K09293]
  NKX2-1 (116749473): homeobox protein Nkx-2.1 [K09342]
  FOXE1 (116755078): forkhead box protein E1 [K09398]
  FOXE3 (116758015): forkhead box protein E3 [K09398]
  HSP90B1 (116760340): LOW QUALITY PROTEIN: endoplasmin [K09487]
  HSPA5 (116755275): endoplasmic reticulum chaperone BiP isoform X1 [K09490; EC 5.6.1.10]
  PDIA4 (116759112): protein disulfide-isomerase A4 isoform X1 [K09582; EC 5.3.4.1]
  116745058: asialoglycoprotein receptor 1 [K10063]
  ASGR2 (116745908): asialoglycoprotein receptor 2 [K10064]
  TG (116742292): thyroglobulin [K10809]
  116748576: LOW QUALITY PROTEIN: dual oxidase 1-like [K13411; EC 1.6.3.1, 1.11.1.-]
  DUOX2 (116749048): dual oxidase 2 isoform X1 [K13411; EC 1.6.3.1, 1.11.1.-]
  SLC5A5 (116750414): solute carrier family 5 (sodium/iodide cotransporter), member 5 [K14385]
  SLC26A4 (116759500): pendrin [K14702]
  ALB (116754146): serum albumin isoform X1 [K16141]
  IYD (116763481): iodotyrosine deiodinase 1 [K17231; EC 1.21.1.1]
  DUOXA2 (116749298): dual oxidase maturation factor 2 [K17232]
  PRKCB (116739537): protein kinase C beta type isoform X1 [K19662; EC 2.7.11.13]
  PRKCG (116743766): protein kinase C gamma type [K19663; EC 2.7.11.13]
  TTR (116739090): transthyretin [K20731]
  SERPINA7 (116747705): thyroxine-binding globulin [K20734]
